Fe-Mo cofactor biosynthesis in Methanosarcina horonobensis HB-1 = JCM 15518

Class: Cofactor biosynthesis. Proteins placed by automatic annotation (unreviewed entries).

Other members. Genes: MSHOH_2008 (A0A0E3SCB6), MSHOH_0700 (A0A0E3SCW4), MSHOH_0647 (A0A0E3WTU1)
